Organism: Desulfoscipio geothermicus DSM 3669. Proteins placed by automatic annotation (unreviewed entries).

Sub-pathway: CoA from (R)-pantothenate
Step 1 of 5: pantothenate kinase (EC 2.7.1.33). Genes: coaX (SAMN05660706_11855, A0A1I6DV15)
  (R)-pantothenate + ATP = (R)-4'-phosphopantothenate + ADP + H(+) [RHEA:16373]
Step 3 of 5: phosphopantothenoylcysteine decarboxylase (EC 4.1.1.36); phosphopantothenate--cysteine ligase (CTP) (EC 6.3.2.5). Genes: coaBC (SAMN05660706_11248, A0A1I6DJE0)
  N-[(R)-4-phosphopantothenoyl]-L-cysteine + H(+) = (R)-4'-phosphopantetheine + CO2 [RHEA:16793]
  (R)-4'-phosphopantothenate + L-cysteine + CTP = N-[(R)-4-phosphopantothenoyl]-L-cysteine + CMP + diphosphate + H(+) [RHEA:19397]
Step 4 of 5: pantetheine-phosphate adenylyltransferase (EC 2.7.7.3). Genes: coaD (SAMN05660706_1122, A0A1I6DJ48)
  (R)-4'-phosphopantetheine + ATP + H(+) = 3'-dephospho-CoA + diphosphate [RHEA:19801]
Step 5 of 5: dephospho-CoA kinase (EC 2.7.1.24). Genes: coaE (SAMN05660706_12936, A0A1I6E8A0)
  3'-dephospho-CoA + ATP = ADP + CoA + H(+) [RHEA:18245]

Pathway: coenzyme A biosynthesis (cofactor biosynthesis) in Desulfoscipio geothermicus DSM 3669.
